Organism: Thermococcus pacificus. Proteins placed by automatic annotation (unreviewed entries).

Member: phosphoenolpyruvate carboxykinase (GTP) (EC 4.1.1.32). Genes: pckG (A3L08_04885, A0A218P7F7)
  oxaloacetate + GTP = phosphoenolpyruvate + GDP + CO2 [RHEA:10388]
Member: fructose-bisphosphatase (EC 3.1.3.11); fructose-bisphosphate aldolase (EC 4.1.2.13). Genes: fbp (A3L08_01465, A0A218P5R9)
  beta-D-fructose 1,6-bisphosphate + H2O = beta-D-fructose 6-phosphate + phosphate [RHEA:11064]
  beta-D-fructose 1,6-bisphosphate = D-glyceraldehyde 3-phosphate + dihydroxyacetone phosphate [RHEA:14729]
Member: pyruvate, water dikinase (EC 2.7.9.2). Genes: A3L08_05415 (A0A218P7N8)
  pyruvate + ATP + H2O = phosphoenolpyruvate + AMP + phosphate + 2 H(+) [RHEA:11364]
Member: triose-phosphate isomerase (EC 5.3.1.1). Genes: tpiA (A3L08_01995, A0A218P5W2)
  D-glyceraldehyde 3-phosphate = dihydroxyacetone phosphate [RHEA:18585]

Pathway: gluconeogenesis (carbohydrate biosynthesis) in Thermococcus pacificus.
